Organism: Anthoceros agrestis
Source: MapMan bin assignment (PLAZA 5.0)

Genes assigned to this bin (1):
- AagrBONN_evm.TU.Sc2ySwM_369.562

MapMan bin: Amino acid metabolism > biosynthesis > glutamate family > arginine and ornithine transporter
Identifier: 4.1.1.3
Parent bin: Amino acid metabolism > biosynthesis > glutamate family
